Protein lipoylation via endogenous pathway in Nocardioides panzhihuensis

Class: Protein modification. Proteins placed by automatic annotation (unreviewed entries).

Sub-pathway: protein N(6)-(lipoyl)lysine from octanoyl-[acyl-carrier-protein]
Step 1 of 2: lipoyl(octanoyl) transferase (EC 2.3.1.181). Genes: lipB (BJ988_002684, A0A7Z0ISK5)
  octanoyl-[ACP] + L-lysyl-[protein] = N(6)-octanoyl-L-lysyl-[protein] + holo-[ACP] + H(+) [RHEA:17665]
Step 2 of 2: lipoyl synthase (EC 2.8.1.8). Genes: lipA (BJ988_002685, A0A7Z0ISR0)
  [[Fe-S] cluster scaffold protein carrying a second [4Fe-4S](2+) cluster] + N(6)-octanoyl-L-lysyl-[protein] + 2 oxidized [2Fe-2S]-[ferredoxin] + 2 S-adenosyl-L-methionine + 4 H(+) = [[Fe-S] cluster scaffold protein] + N(6)-[(R)-dihydrolipoyl]-L-lysyl-[protein] + 4 Fe(3+) + 2 hydrogen sulfide + 2 5'-deoxyadenosine + 2 L-methionine + 2 reduced [2Fe-2S]-[ferredoxin] [RHEA:16585]
